KDO(2)-lipid A biosynthesis in Aliidongia dinghuensis

Class: Glycolipid biosynthesis. Proteins placed by automatic annotation (unreviewed entries).

Other members. Genes: acpP (GCM10011611_34000, A0A8J2YUT7)
